Ether lipid biosynthesis in Brachionus plicatilis

Class: Glycerolipid metabolism. Proteins placed by automatic annotation (unreviewed entries).

Member: alkylglycerone-phosphate synthase (EC 2.5.1.26). Genes: BpHYR1_037005 (A0A3M7SMD3)
  a long chain fatty alcohol + a 1-acylglycerone 3-phosphate = a 1-O-alkylglycerone 3-phosphate + a long-chain fatty acid + H(+) [RHEA:36171]
